Organism: Glycine max
Source: MapMan bin assignment (MapMan store resource 533)

Genes assigned to this bin (11):
LOC100527243, LOC100780250, LOC100788938, LOC100791075, LOC100795801, LOC100809162, LOC100811064, LOC100811851, LOC100814098, LOC100814418, LOC100820379

MapMan bin: Protein homeostasis > ubiquitin-proteasome system > ubiquitin-fold protein deconjugation > ubiquitin deconjugation > OTU deubiquitinase activities > deubiquitinase (OTU6-12)
Identifier: 19.2.3.1.2.5
Parent bin: Protein homeostasis > ubiquitin-proteasome system > ubiquitin-fold protein deconjugation > ubiquitin deconjugation > OTU deubiquitinase activities
